Glycerol degradation via glycerol kinase pathway in Kribbella shirazensis

Class: Polyol metabolism. Proteins placed by automatic annotation (unreviewed entries).

Sub-pathway: sn-glycerol 3-phosphate from glycerol
Step 1 of 1: glycerol kinase (EC 2.7.1.30). Genes: glpK (BJY22_005067, A0A7X5VDQ5), glpK (BJY22_005070, A0A7X5VDU8)
  glycerol + ATP = sn-glycerol 3-phosphate + ADP + H(+) [RHEA:21644]
